A KEGG organism pathway
Organism: Cryptotermes secundus (drywood termite) (Eukaryotes > Animals > Insects > other Insecta)
Derived from the reference map by orthology, which does not show that the pathway is active here.

Genes
  RpII140 (111873804): DNA-directed RNA polymerase II subunit RPB2 [K03010; EC 2.7.7.6]
  RpII215 (111865626): DNA-directed RNA polymerase II subunit RPB1 [K03006; EC 2.7.7.6]
  RpII33 (111864452): DNA-directed RNA polymerase II subunit RPB3 isoform X1 [K03011]
  Rpb11 (111866615): DNA-directed RNA polymerase II subunit RPB11 [K03008]
  Rpb7 (111865568): DNA-directed RNA polymerase II subunit RPB7 [K03015]
  RpII15 (111872754): DNA-directed RNA polymerase II subunit RPB9 isoform X1 [K03017]
  Polr2M (111865538): uncharacterized protein LOC111865538 isoform X1 [K21987]
  RpIII128 (111866011): DNA-directed RNA polymerase III subunit RPC2 [K03021; EC 2.7.7.6]
  Polr3A (111870297): DNA-directed RNA polymerase III subunit RPC1 [K03018; EC 2.7.7.6]
  l(2)37Cg (111869771): probable DNA-directed RNA polymerases I and III subunit RPAC2 [K03020]
  Polr1C (111865781): DNA-directed RNA polymerases I and III subunit RPAC1 isoform X1 [K03027]
  Polr3C (111872561): DNA-directed RNA polymerase III subunit RPC3 isoform X1 [K03023]
  Polr3E (111873419): DNA-directed RNA polymerase III subunit RPC5 [K14721]
  Polr3F (111863860): DNA-directed RNA polymerase III subunit RPC6 [K03025]
  Polr3G (111863916): DNA-directed RNA polymerase III subunit RPC7-like [K03024]
  Polr3H (111867638): DNA-directed RNA polymerase III subunit RPC8 [K03022]
  111869137: DNA-directed RNA polymerase III subunit RPC9 [K25304]
  Polr3K (111873958): DNA-directed RNA polymerase III subunit RPC10 [K03019]
  RpI135 (111869014): DNA-directed RNA polymerase I subunit RPA2 [K03002; EC 2.7.7.6]
  RpI1 (111862234): DNA-directed RNA polymerase I subunit RPA1 [K02999; EC 2.7.7.6]
  RpI12 (111864439): DNA-directed RNA polymerase I subunit RPA12 [K03000]
  Polr1F (111867860): DNA-directed RNA polymerase I subunit RPA43 [K03004]
  Polr1E (111865311): uncharacterized protein LOC111865311 [K03005]
  Rpb5 (111863279): DNA-directed RNA polymerases I, II, and III subunit RPABC1 [K03013]
  RpII18 (111872609): DNA-directed RNA polymerases I, II, and III subunit RPABC2 [K03014]
  Rpb8 (111864648): DNA-directed RNA polymerases I, II, and III subunit RPABC3 isoform X1 [K03016]

The pathway described above: RNA polymerase - Cryptotermes secundus (drywood termite)
KEGG pathway csec03020
Class: Genetic Information Processing > Transcription
